One subsystem of EMBL GEMs Aquabacterium parvum B6, a genome-scale metabolic model of Aquabacterium parvum B6: 25 reactions and 40 genes.
The model file names no subsystems; reactions are grouped by the subsystem or pathway that their identifiers have in BiGG, VMH, KEGG or MetaCyc, so a group may be only a fragment of its pathway.

reaction | equation | compartment | EC | gene rule | PMID
Calcium transport via ABC system | ATP [cytosol] + H2O [cytosol] + Calcium [extracellular space] → ADP [cytosol] + Calcium [cytosol] + H+ [cytosol] + Phosphate [cytosol] | several | 3.6.3.8 | WP_058087354.1 | -
Cytochrome oxidase bd (ubiquinol-8: 2 protons) (periplasm) | 2 H+ [cytosol] + 0.5 O2 [cytosol] + Ubiquinol-8 [cytosol] → H2O [cytosol] + Ubiquinone-8 [cytosol] + 2 H+ [periplasm] | several | - | WP_058087316.1 and WP_083505931.1 | -
Formate dehydrogenase (quinone-8: 2 protons) | Formate [cytosol] + 3 H+ [cytosol] + Ubiquinone-8 [cytosol] → CO2 [cytosol] + Ubiquinol-8 [cytosol] + 2 H+ [extracellular space] | several | 1.2.2.1 | WP_058086677.1 | -
Glycerol-3-phosphate dehydrogenase (ubiquinone-8) | Glycerol 3-phosphate + Ubiquinone-8 → Dihydroxyacetone phosphate + Ubiquinol-8 | cytosol | - | WP_083505767.1 or WP_083505995.1 | -
Glucose dehydrogenase (ubiquinone-8 as acceptor) (periplasm) | Ubiquinone-8 [cytosol] + D-Glucose [periplasm] + H2O [periplasm] → Ubiquinol-8 [cytosol] + D-Gluconate [periplasm] + H+ [periplasm] | several | - | WP_058086308.1 or WP_083506293.1 | -
L-Lactate dehydrogenase (ubiquinone) | L-Lactate + Ubiquinone-8 → Pyruvate + Ubiquinol-8 | cytosol | 1.1.2.3 | WP_058086850.1 | -
NADH dehydrogenase (ubiquinone-8 ) | H+ + NADH + Ubiquinone-8 → NAD+ + Ubiquinol-8 | cytosol | - | WP_083506202.1 | -
NADH dehydrogenase (demethylmenaquinone-8 & 0 protons) | 2-Demethylmenaquinone 8 + H+ + NADH → 2-Demethylmenaquinol 8 + NAD+ | cytosol | - | WP_083506202.1 | -
NAD transhydrogenase | NAD+ + NADPH → NADH + NADP+ | cytosol | 1.6.1.3 | WP_058086303.1 and WP_058086306.1 | -
Nitrate reductase (Ubiquinol-8) | 2 H+ [cytosol] + Nitrate [cytosol] + Ubiquinol-8 [cytosol] → H2O [cytosol] + Nitrite [cytosol] + Ubiquinone-8 [cytosol] + 2 H+ [extracellular space] | several | - | WP_058089294.1 and WP_058089295.1 and WP_058089296.1 and WP_058089297.1 | -
Nitrite Reductase (NADH) | 5 H+ + 3 NADH + Nitrite → 2 H2O + 3 NAD+ + Ammonium | cytosol | 1.7.1.4 | WP_058088499.1 and WP_058088500.1 | -
Nitrate reductase (Ubiquinol-8) (periplasm) | 2 H+ [cytosol] + Nitrate [cytosol] + Ubiquinol-8 [cytosol] → H2O [cytosol] + Nitrite [cytosol] + Ubiquinone-8 [cytosol] + 2 H+ [periplasm] | several | - | WP_058089294.1 and WP_058089295.1 and WP_058089296.1 and WP_058089297.1 | -
QRr | H+ + NADPH + Ubiquinone → NADP+ + Ubiquinol | cytosol | - | WP_058086756.1 | -
Succinate dehyrdogenase | FADH2 + Ubiquinone-8 → FAD + Ubiquinol-8 | cytosol | - | WP_058087863.1 and WP_058087864.1 and WP_058087865.1 and WP_058087866.1 | -
Succinate dehydrogenase (irreversible) | Ubiquinone-8 + Succinate → Fumarate + Ubiquinol-8 | cytosol | - | WP_058087863.1 and WP_058087864.1 and WP_058087865.1 and WP_058087866.1 | -
NAD(P) transhydrogenase | NADH [cytosol] + NADP+ [cytosol] + 2 H+ [extracellular space] → 2 H+ [cytosol] + NAD+ [cytosol] + NADPH [cytosol] | several | 1.6.1.1 | WP_058086303.1 and WP_058086306.1 | -
NAD(P) transhydrogenase (periplasm) | NADH [cytosol] + NADP+ [cytosol] + 2 H+ [periplasm] → 2 H+ [cytosol] + NAD+ [cytosol] + NADPH [cytosol] | several | 1.6.1.1 | WP_058086303.1 and WP_058086306.1 | -
Thioredoxin reductase (NADPH) | H+ + NADPH + Oxidized thioredoxin → NADP+ + Reduced thioredoxin | cytosol | 1.8.1.9 | WP_058086909.1 or WP_058087943.1 or WP_083505968.1 or (WP_058085998.1 and WP_058087943.1) or (WP_058086943.1 and WP_058087943.1) | -
CYO1b | 0.5 O2 + 2 Ferrocytochrome c C42H53FeN8O6S2 → H2O + 2 Ferricytochrome c | cytosol | - | (WP_058087467.1 and WP_058087468.1 and WP_058087469.1 and WP_058087470.1) or (WP_058088845.1 and WP_058088847.1 and WP_058088848.1 and WP_058088849.1) | -
CYO1 KT | 2 H+ [cytosol] + Ubiquinol-8 [cytosol] + 2 Ferricytochrome c [cytosol] → Ubiquinone-8 [cytosol] + 2 H+ [periplasm] + 2 Ferrocytochrome c C42H53FeN8O6S2 [cytosol] | several | - | WP_058089376.1 and WP_058089377.1 and WP_058089378.1 | -
L-Lactate dehydrogenase (menaquinone) | L-Lactate + Menaquinone 8 → Menaquinol 8 + Pyruvate | cytosol | 1.1.2.3 | WP_058086850.1 | -
Nitrate reductase (Menaquinol-8) | 2 H+ [cytosol] + Menaquinol 8 [cytosol] + Nitrate [cytosol] → H2O [cytosol] + Menaquinone 8 [cytosol] + Nitrite [cytosol] + 2 H+ [extracellular space] | several | - | WP_058089294.1 and WP_058089295.1 and WP_058089296.1 and WP_058089297.1 | -
NADH dehydrogenase (menaquinone-8 & 0 protons) | H+ + Menaquinone 8 + NADH → Menaquinol 8 + NAD+ | cytosol | - | WP_058088030.1 or WP_083506202.1 | -
Nitrate reductase (Menaquinol-8) (periplasm) | 2 H+ [cytosol] + Menaquinol 8 [cytosol] + Nitrate [cytosol] → H2O [cytosol] + Menaquinone 8 [cytosol] + Nitrite [cytosol] + 2 H+ [periplasm] | several | - | WP_058089294.1 and WP_058089295.1 and WP_058089296.1 and WP_058089297.1 | -
NADPH Quinone Reductase (Menaquinone-8) | H+ + Menaquinone 8 + NADPH → Menaquinol 8 + NADP+ | cytosol | - | WP_058088030.1 | -

Subsystem: Oxidative Phosphorylation